Organism: Chara braunii
Source: MapMan bin assignment (PLAZA 5.0)

Genes assigned to this bin (1):
- CBR_g55876

MapMan bin: Cell cycle organisation > mitosis and meiosis > chromosome segregation > kinetochore proteins > NDC80 outer kinetochore complex > component NDC80
Identifier: 13.3.2.3.2.1
Parent bin: Cell cycle organisation > mitosis and meiosis > chromosome segregation > kinetochore proteins > NDC80 outer kinetochore complex
